# Lysine biosynthesis - Algoriphagus halophilus
KEGG pathway ahap00300
Organism: Algoriphagus halophilus (Prokaryotes > Bacteria > Bacteroidota > Algoriphagus)
Derived from the reference map by orthology, which does not show that the pathway is active here.
Only part of this genome's gene assignments is listed here.
Class: Metabolism > Amino acid metabolism

[Reactions]
L-Aspartate => 4-Phospho-L-aspartate. ATP + L-Aspartate <=> ADP + 4-Phospho-L-aspartate (R00480, EC 2.7.2.4). Catalysed by bifunctional aspartokinase / homoserine dehydrogenase 1: thrA (V8V91_11950).
(2S,4S)-4-Hydroxy-2,3,4,5-tetrahydrodipicolinate => 2,3,4,5-Tetrahydrodipicolinate. 2,3,4,5-Tetrahydrodipicolinate + NAD+ + H2O <=> (2S,4S)-4-Hydroxy-2,3,4,5-tetrahydrodipicolinate + NADH + H+ (R04198, EC 1.17.1.8). Catalysed by 4-hydroxy-tetrahydrodipicolinate reductase: dapB (V8V91_08350).
(2S,4S)-4-Hydroxy-2,3,4,5-tetrahydrodipicolinate => 2,3,4,5-Tetrahydrodipicolinate. 2,3,4,5-Tetrahydrodipicolinate + NADP+ + H2O <=> (2S,4S)-4-Hydroxy-2,3,4,5-tetrahydrodipicolinate + NADPH + H+ (R04199, EC 1.17.1.8). Catalysed by 4-hydroxy-tetrahydrodipicolinate reductase: dapB.
LL-2,6-Diaminoheptanedioate <=> meso-2,6-Diaminoheptanedioate (R02735, EC 5.1.1.7). Catalysed by diaminopimelate epimerase: V8V91_16105.
L-Homoserine <=> L-Aspartate 4-semialdehyde. L-Homoserine + NAD+ <=> L-Aspartate 4-semialdehyde + NADH + H+ (R01773, EC 1.1.1.3). Catalysed by bifunctional aspartokinase / homoserine dehydrogenase 1: thrA.
L-Homoserine <=> L-Aspartate 4-semialdehyde. L-Homoserine + NADP+ <=> L-Aspartate 4-semialdehyde + NADPH + H+ (R01775, EC 1.1.1.3). Catalysed by bifunctional aspartokinase / homoserine dehydrogenase 1: thrA.
